Organism: Erythrobacter dokdonensis DSW-74. Proteins placed by automatic annotation (unreviewed entries).

Sub-pathway: thiamine phosphate from 4-amino-2-methyl-5-diphosphomethylpyrimidine and 4-methyl-5-(2-phosphoethyl)-thiazole
Step 1 of 1: thiamine phosphate synthase (EC 2.5.1.3). Genes: thiE (I603_1232, A0A1A7BH25)
  2-(2-carboxy-4-methylthiazol-5-yl)ethyl phosphate + 4-amino-2-methyl-5-(diphosphooxymethyl)pyrimidine + 2 H(+) = thiamine phosphate + CO2 + diphosphate [RHEA:47848]
  4-methyl-5-(2-phosphooxyethyl)-thiazole + 4-amino-2-methyl-5-(diphosphooxymethyl)pyrimidine + H(+) = thiamine phosphate + diphosphate [RHEA:22328]
  2-[(2R,5Z)-2-carboxy-4-methylthiazol-5(2H)-ylidene]ethyl phosphate + 4-amino-2-methyl-5-(diphosphooxymethyl)pyrimidine + 2 H(+) = thiamine phosphate + CO2 + diphosphate [RHEA:47844]

Sub-pathway: thiamine diphosphate from thiamine phosphate
Step 1 of 1: thiamine-phosphate kinase (EC 2.7.4.16). Genes: thiL (I603_0926, A0A1A7BG21)
  thiamine phosphate + ATP = thiamine diphosphate + ADP [RHEA:15913]

Not placed at a step:
Member: phosphomethylpyrimidine synthase (EC 4.1.99.17). Genes: thiC (I603_1084, A0A1A7BIV4)
  5-amino-1-(5-phospho-beta-D-ribosyl)imidazole + S-adenosyl-L-methionine = 4-amino-2-methyl-5-(phosphooxymethyl)pyrimidine + CO + 5'-deoxyadenosine + formate + L-methionine + 3 H(+) [RHEA:24840]
Member: thiazole synthase (EC 2.8.1.10). Genes: thiG (I603_2012, A0A1A7BE88)
  [ThiS sulfur-carrier protein]-C-terminal-Gly-aminoethanethioate + 2-iminoacetate + 1-deoxy-D-xylulose 5-phosphate = [ThiS sulfur-carrier protein]-C-terminal Gly-Gly + 2-[(2R,5Z)-2-carboxy-4-methylthiazol-5(2H)-ylidene]ethyl phosphate + 2 H2O + H(+) [RHEA:26297]
Other members. Genes: I603_2332 (A0A1A7BGN8)

Pathway: thiamine diphosphate biosynthesis (cofactor biosynthesis) in Erythrobacter dokdonensis DSW-74.
